Organism: Stappia indica. Proteins placed by automatic annotation (unreviewed entries).

Sub-pathway: pyridoxine 5'-phosphate from D-erythrose 4-phosphate
Step 4 of 5: 4-hydroxythreonine-4-phosphate dehydrogenase (EC 1.1.1.262). Genes: pdxA (SAMN05421512_113101, A0A285TN50)
  4-(phosphooxy)-L-threonine + NAD(+) = 3-amino-2-oxopropyl phosphate + CO2 + NADH [RHEA:32275]
Step 5 of 5: pyridoxine 5'-phosphate synthase (EC 2.6.99.2). Genes: pdxJ (SAMN05421512_104317, A0A285S9M3)
  3-amino-2-oxopropyl phosphate + 1-deoxy-D-xylulose 5-phosphate = pyridoxine 5'-phosphate + phosphate + 2 H2O + H(+) [RHEA:15265]

Pathway: pyridoxine 5'-phosphate biosynthesis (cofactor biosynthesis) in Stappia indica.
